Organism: Pterocles gutturalis. Proteins placed by automatic annotation (unreviewed entries).

Member: aminocarboxymuconate-semialdehyde decarboxylase (EC 4.1.1.45). Genes: N339_13188 (A0A093EJT5)
  (2Z,4Z)-2-amino-3-carboxymuconate 6-semialdehyde + H(+) = 2-aminomuconate 6-semialdehyde + CO2 [RHEA:16557]

Pathway: quinolate metabolism (secondary metabolite metabolism) in Pterocles gutturalis.
